Dimethylallyl diphosphate biosynthesis in Bifidobacterium vansinderenii

Class: Isoprenoid biosynthesis. Proteins placed by automatic annotation (unreviewed entries).

Sub-pathway: dimethylallyl diphosphate from (2E)-4-hydroxy-3-methylbutenyl diphosphate
Step 1 of 1: 4-hydroxy-3-methylbut-2-enyl diphosphate reductase (EC 1.17.7.4). Genes: ispH (Tam10B_2207, A0A229VV22)
  dimethylallyl diphosphate + 2 oxidized [2Fe-2S]-[ferredoxin] + H2O = (2E)-4-hydroxy-3-methylbut-2-enyl diphosphate + 2 reduced [2Fe-2S]-[ferredoxin] + 2 H(+) [RHEA:24825]
  isopentenyl diphosphate + 2 oxidized [2Fe-2S]-[ferredoxin] + H2O = (2E)-4-hydroxy-3-methylbut-2-enyl diphosphate + 2 reduced [2Fe-2S]-[ferredoxin] + 2 H(+) [RHEA:24488]
